Organism: Capsella rubella. Proteins placed by automatic annotation (unreviewed entries).

Member: L-gulonolactone oxidase (EC 1.1.3.8). Genes: CARUB_v10026149mg (R0EVG3), CARUB_v10022850mg (R0FV21), CARUB_v10000435mg (R0H5W4), CARUB_v10022855mg (R0HBG2), CARUB_v10011305mg (R0I938)
  L-gulono-1,4-lactone + O2 = L-ascorbate + H2O2 + H(+) [RHEA:32363]
Other members. Genes: CARUB_v10016859mg (R0HHF3)

Pathway: L-ascorbate biosynthesis (cofactor biosynthesis) in Capsella rubella.
